Organism: Modicisalibacter muralis. Proteins placed by automatic annotation (unreviewed entries).

Sub-pathway: phosphatidylethanolamine from CDP-diacylglycerol
Step 2 of 2: phosphatidylserine decarboxylase (EC 4.1.1.65). Genes: psd (SAMN05661010_03088, A0A1G9PS93)
  a 1,2-diacyl-sn-glycero-3-phospho-L-serine + H(+) = a 1,2-diacyl-sn-glycero-3-phosphoethanolamine + CO2 [RHEA:20828]

Pathway: phosphatidylethanolamine biosynthesis (phospholipid metabolism) in Modicisalibacter muralis.
